Organism: Mus musculus (translated from human by orthology)

Regulation collected from pathway and interaction resources:
- Chuk acts on [this gene product] [PhosphoPoint, SPIKE; PMID 14743216, 17145710]
- Map3k1 acts on [this gene product] [PhosphoPoint, SPIKE; PMID 14743216, 17145710]
- Map3k3 (Mitogen-activated protein kinase kinase kinase 3) acts on [this gene product] [PhosphoPoint, SPIKE; PMID 14743216, 17145710]
- Ripk2 (Receptor-interacting serine/threonine-protein kinase 2) acts on [this gene product] [PhosphoPoint, SPIKE; PMID 14743216, 17145710]
- Ripk3 (Receptor-interacting serine/threonine-protein kinase 3) acts on [this gene product] [PhosphoPoint, SPIKE; PMID 14743216, 17145710]
- Foxp3 (Forkhead box protein P3) regulates transcription of [this gene product] [HTRIdb; PMID 20554955]

Target: Myo1d
Identifier: Q5SYD0
Protein name: Unconventional myosin-Id